Lipid metabolism > fatty acid biosynthesis
Allium sativum, MapMan bin assignment (PLAZA 5.0)

Identifier: 5.1
Parent bin: Lipid metabolism
Child terms with annotated genes: Lipid metabolism > fatty acid biosynthesis > citrate shuttle (20); Lipid metabolism > fatty acid biosynthesis > acetyl-CoA generation (17); Lipid metabolism > fatty acid biosynthesis > acetyl-CoA carboxylation (16); Lipid metabolism > fatty acid biosynthesis > plastidial fatty acid synthase (ptFAS) system (27); Lipid metabolism > fatty acid biosynthesis > mitochondrial fatty acid synthase (mtFAS) system (16); Lipid metabolism > fatty acid biosynthesis > endoplasmic reticulum-localized fatty acid elongase (FAE) system (55); Lipid metabolism > fatty acid biosynthesis > fatty acid desaturation (46)

Lipid metabolism > fatty acid biosynthesis > citrate shuttle (20):
Asa0G04797 Asa1G00114 Asa2G01992 Asa2G06409 Asa3G00795 Asa3G02221 Asa3G03560 Asa4G01107 Asa4G04296 Asa6G02191 Asa6G02192 Asa6G06325 Asa7G00913 Asa7G05402 Asa8G02769 Asa8G02860 Asa8G03392 Asa8G03598 Asa8G03602 Asa8G05970

Lipid metabolism > fatty acid biosynthesis > acetyl-CoA generation (17):
Asa1G01019, Asa7G07506, Asa0G00608, Asa5G02321, Asa5G04696, Asa1G01438, Asa1G02883, Asa5G01910, Asa2G06802, Asa0G02456, Asa0G03746, Asa7G05480, Asa5G01551, Asa5G00965, Asa7G06518, Asa4G01555, Asa0G00202

Lipid metabolism > fatty acid biosynthesis > acetyl-CoA carboxylation (16):
Asa0G03566, Asa3G00794, Asa3G03106, Asa3G03525, Asa4G00081, Asa4G00982, Asa4G03663, Asa4G03808, Asa4G05740, Asa5G01260, Asa5G01893, Asa5G04826, Asa6G01485, Asa6G03395, Asa6G03861, Asa8G04174

Lipid metabolism > fatty acid biosynthesis > plastidial fatty acid synthase (ptFAS) system (27):
- Asa1G00300
- Asa1G00307
- Asa1G01543
- Asa1G02761
- Asa1G03697
- Asa1G04262
- Asa2G02030
- Asa2G03301
- Asa3G02504
- Asa3G04140
- Asa4G01682
- Asa4G02446
- Asa4G03021
- Asa4G03810
- Asa5G00812
- Asa5G02552
- Asa5G02554
- Asa6G02321
- Asa6G03428
- Asa6G05080
- Asa7G01436
- Asa7G06155
- Asa7G06188
- Asa7G06638
- Asa8G00117
- Asa8G03208
- Asa8G04219

Lipid metabolism > fatty acid biosynthesis > mitochondrial fatty acid synthase (mtFAS) system (16):
- Asa0G04288
- Asa6G06055
- Asa2G01556
- Asa7G00150
- Asa8G04088
- Asa2G01943
- Asa0G04286
- Asa7G01072
- Asa4G03977
- Asa3G00136
- Asa0G05804
- Asa7G02554
- Asa7G06831
- Asa1G00056
- Asa4G03733
- Asa0G01436

Lipid metabolism > fatty acid biosynthesis > endoplasmic reticulum-localized fatty acid elongase (FAE) system (55):
- Asa0G00217
- Asa0G00218
- Asa0G00301
- Asa0G01159
- Asa0G01911
- Asa0G02174
- Asa0G04143
- Asa0G04779
- Asa0G05159
- Asa0G05268
- Asa0G05359
- Asa1G02974
- Asa1G04198
- Asa1G04365
- Asa2G00177
- Asa2G00769
- Asa2G00771
- Asa2G02138
- Asa2G02185
- Asa2G06454
- Asa2G06455
- Asa2G06666
- Asa3G02498
- Asa3G04965
- Asa4G01205
- Asa4G02154
- Asa4G02157
- Asa4G03832
- Asa4G03847
- Asa4G04553
- Asa4G05728
- Asa4G05822
- Asa4G05823
- Asa4G05826
- Asa5G00025
- Asa5G02092
- Asa5G02699
- Asa6G01015
- Asa6G03641
- Asa6G04474
- Asa6G05192
- Asa6G05371
- Asa6G05422
- Asa7G00542
- Asa7G00565
- Asa7G00820
- Asa7G02111
- Asa7G03574
- Asa7G05425
- Asa7G05433
- Asa8G02016
- Asa8G04367
- Asa8G04369
- Asa8G04370
- Asa8G04371

Lipid metabolism > fatty acid biosynthesis > fatty acid desaturation (46):
Asa0G02407, Asa1G00069, Asa1G02294, Asa1G02298, Asa1G03141, Asa1G04547, Asa2G00121, Asa2G00400, Asa2G05570, Asa2G06855, Asa3G00069, Asa3G04666, Asa3G04733, Asa4G00595, Asa4G01777, Asa4G02417, Asa4G02418, Asa4G02596, Asa4G03370, Asa4G04587, Asa4G06371, Asa5G00467, Asa5G00469, Asa5G04836, Asa5G05280,
Asa6G00751, Asa6G01164, Asa6G04037, Asa6G04267, Asa6G04272, Asa6G05087, Asa6G05610, Asa6G06101, Asa6G06102, Asa6G06103, Asa6G06828, Asa7G00822, Asa7G01704, Asa7G02222, Asa7G02856, Asa7G02928, Asa7G04515, Asa7G04831, Asa7G06306, Asa8G03859, Asa8G04413
